Alanine, aspartate and glutamate metabolism in unclassified Lachnoclostridium (metagenomic species pangenome msp_0780)
Subsystem of Gut microbiome atlas model msp_0780, a genome-scale metabolic model of unclassified Lachnoclostridium (metagenomic species pangenome msp_0780). It holds 14 reactions.
The model file names no subsystems; reactions are grouped by the subsystem or pathway that their identifiers have in BiGG, VMH, KEGG or MetaCyc, so a group may be only a fragment of its pathway.

1. L-Glutamate:NADP+ oxidoreductase (deaminating), EC 1.4.1.3, 1.4.1.4
   NADPH + NH3 + 2-Oxoglutarate + H+ → H2O + NADP + L-Glutamate  (cytosol)

2. L-Glutamate:ammonia ligase (ADP-forming), EC 6.3.1.2
   ATP + NH3 + L-Glutamate → ADP + Phosphate + L-Glutamine + H+  (cytosol)

3. L-Glutamate:NADP+ oxidoreductase (transaminating), EC 1.4.1.13
   NADPH + 2-Oxoglutarate + L-Glutamine + H+ → NADP + 2 L-Glutamate  (cytosol)

4. L-Aspartate:2-oxoglutarate aminotransferase, EC 2.6.1.1
   2-Oxoglutarate + L-Aspartate ⇌ L-Glutamate + Oxaloacetate  (cytosol)

5. 4-Aminobutanoate:2-oxoglutarate aminotransferase, EC 2.6.1.19
   2-Oxoglutarate + GABA ⇌ L-Glutamate + 4-Oxobutanoate  (cytosol)

6. L-Glutamine amidohydrolase, EC 3.5.1.2, 3.5.1.38, 6.3.5.5
   H2O + L-Glutamine → NH3 + L-Glutamate  (cytosol)

7. L-aspartate:L-glutamine amido-ligase (AMP-forming), EC 6.3.5.4
   H2O + ATP + L-Aspartate + L-Glutamine → PPi + AMP + L-Glutamate + L-Asparagine  (cytosol)

8. L-Asparagine amidohydrolase, EC 3.5.1.1, 3.5.1.38
   H2O + L-Asparagine → NH3 + L-Aspartate  (cytosol)

9. L-Aspartic acid:oxygen oxidoreductase (deaminating), EC 1.4.3.2, 1.4.3.16
   H2O + O2 + L-Aspartate → NH3 + H2O2 + Oxaloacetate  (cytosol)

10. L-Aspartate:ammonia ligase (AMP-forming), EC 6.3.1.1
   ATP + NH3 + L-Aspartate → PPi + AMP + L-Asparagine  (cytosol)

11. L-Aspartate ammonia-lyase, EC 3.5.1.38, 4.3.1.1
   L-Aspartate → NH3 + Fumarate  (cytosol)

12. L-Citrulline:L-aspartate ligase (AMP-forming), EC 6.3.4.5
   ATP + L-Aspartate + Citrulline ⇌ PPi + AMP + L-Argininosuccinate  (cytosol)

13. N-(L-Argininosuccinate) arginie-lyase, EC 4.3.2.1
   L-Argininosuccinate → L-Arginine + Fumarate  (cytosol)

14. L-Glutamine:D-fructose-6-phosphate aminotransferase (hexose, EC 2.6.1.16
   L-Glutamine + D-fructose-6-phosphate → L-Glutamate + D-Glucosamine phosphate  (cytosol)